Organism: Rattus norvegicus (translated from human by orthology)

Regulation collected from pathway and interaction resources:
1. Cdk1 (Cyclin-dependent kinase 1) acts on [this gene product] [HINT, HPRD, NetPath, PhosphoPoint, SPIKE, Wang; PMID 25852190, 26496610, 32707033, 33961781, 7737117, 8070405, 9926943, 17145710]
2. A6HCL6 acts on [this gene product] [ACSN, HINT; PMID 10373560, 12814430, 9001210, 26496610, 32707033, 33961781, 35271311]
3. Cdk2 acts on [this gene product] [HINT, HPRD, IntAct, Lit-BM-17, PhosphoPoint, SPIKE, Wang; PMID 24358021, 33961781, 15232106, 23455922, 26186194, 17145710]
4. Cdk7 acts on [this gene product] [ACSN, Wang; PMID 12459251, 12814430, 7799941]
5. E2f3 activates [this gene product] [ACSN, SPIKE; PMID 15574595, 18319725]
6. E2f4 activates [this gene product] [ACSN, SPIKE; PMID 15574595, 18319725]
7. E2f6 activates [this gene product] [ACSN, SPIKE; PMID 12771133, 18319725]
8. A0A8I6AE10 inhibits [this gene product] [ACSN, Wang; PMID 16123593]
9. A0A8I6AX32 inhibits [this gene product] [ACSN, Wang; PMID 16123593]
10. A6I2H8 inhibits [this gene product] [ACSN, Wang; PMID 16123593]
11. A6IJG7 inhibits [this gene product] [ACSN, Wang; PMID 16123593]
12. A6J196 inhibits [this gene product] [ACSN, Wang; PMID 16123593]
13. Anapc1 inhibits [this gene product] [ACSN, Wang; PMID 16123593]
14. Anapc10 inhibits [this gene product] [ACSN, Wang; PMID 16123593]
15. Anapc2 inhibits [this gene product] [ACSN, Wang; PMID 16123593]
16. Anapc5 inhibits [this gene product] [ACSN, Wang; PMID 16123593]
17. Cdc23 inhibits [this gene product] [ACSN, Wang; PMID 16123593]
18. LOC103692897 inhibits [this gene product] [ACSN, Wang; PMID 16123593]
19. Tgfbr2 (TGF-beta receptor type-2) acts on [this gene product] [CancerCellMap, Cui2007, HPRD, NetPath, PhosphoPoint, SPIKE, Wang; PMID 9926943]
20. Signalling regulators without a cited paper, each inhibits [this gene product]: B2DBD9, Cdc20, Fzr1, Gadd45b, Gadd45g [Wang]
21. Signalling regulators without a cited paper, each activates [this gene product]: Foxm1, Hmga1, Smurf1, Tp63, Trim25 [Wang]
22. Tp53 (Cellular tumor antigen p53) represses transcription of [this gene product] [ExTRI, NTNU.Curated, TRRUST, DoRothEA confidence D; PMID 11071927, 12889596, 20501806, 23187802]
23. E2f4 represses transcription of [this gene product] [ExTRI, HTRIdb, NTNU.Curated, PAZAR, DoRothEA confidence D; PMID 12771133, 17531812]
24. A6HBN7 induces transcription of [this gene product] [Pavlidis2021; PMID 22242187]
25. A6JX14 represses transcription of [this gene product] [ExTRI, NTNU.Curated; PMID 20857481]
26. Cebpb (CCAAT/enhancer-binding protein beta) induces transcription of [this gene product] [ExTRI, NTNU.Curated; PMID 20501671]
27. E2f6 represses transcription of [this gene product] [ExTRI, NTNU.Curated; PMID 12771133]
28. Ep300 induces transcription of [this gene product] [TRRUST; PMID 12482752]
29. Foxo1 (Forkhead box protein O1) represses transcription of [this gene product] [KEGG, TFactS, DoRothEA confidence A; PMID 17609436]
30. Hmga1 (High mobility group protein HMG-I/HMG-Y) induces transcription of [this gene product] [TFactS; PMID 19223528]
31. Hmga2 induces transcription of [this gene product] [TFactS; PMID 19223528]
32. Myc (Myc proto-oncogene protein) induces transcription of [this gene product] [ExTRI, NTNU.Curated; PMID 20857481]
33. Nfya induces transcription of [this gene product] [ExTRI, GEREDB, NTNU.Curated; PMID 17289878]
34. Zfp42 induces transcription of [this gene product] [NTNU.Curated; PMID 23939908]
35. Zfp42 induces transcription of [this gene product] [NTNU.Curated; PMID 23939908]
36. Transcription factors without a cited paper, each regulates transcription of [this gene product]: Nfyb [HOCOMOCO, IntAct, DoRothEA confidence C]
37. Binding partners, no direction known: A0A0G2K2H2 [HINT, HPRD, Lit-BM-17, SPIKE; PMID 33961781, 15232106, 17145710]; Flna [IntAct, Lit-BM-17, SPIKE; PMID 17408621]; Mcm2 [HPRD, Lit-BM-17, SPIKE; PMID 15232106, 17145710]

Target: Ccnb2-ps2
Identifier: A0A8I6A3R0